Organism: Apibacter raozihei HY041, genome GCF_004014855.1 (Bacteroidota); 14 of 15 orthologous groups of one pathway present.

- AccA, Acetyl-CoA carboxylase alpha subunit (COG0825; EC 6.4.1.2): EOV51_RS10225 (WP_128152431.1, 317 aa)
- AccB, Biotin carboxyl carrier protein (COG0511): EOV51_RS08765 (WP_128151908.1, 157 aa)
- AccD, Acetyl-CoA carboxylase beta subunit (COG0777; EC 6.4.1.2): EOV51_RS00215 (WP_128148652.1, 282 aa)
- FabD, Malonyl CoA-acyl carrier protein transacylase (COG0331; EC 2.3.1.39): EOV51_RS10770 (WP_128152532.1, 296 aa)
- FabH, 3-oxoacyl-[acyl-carrier-protein] synthase III (COG0332; EC 2.3.1.41;EC 2.3.1.180): EOV51_RS00605 (WP_128148797.1, 377 aa), EOV51_RS03920 (WP_228427716.1, 326 aa), EOV51_RS05440 (WP_128150668.1, 360 aa)
- FabG, 3-oxoacyl-[acyl-carrier-protein] reductase (COG1028; EC 1.1.1.100): EOV51_RS00650 (WP_128148813.1, 245 aa), EOV51_RS04135 (WP_128150142.1, 252 aa), EOV51_RS05720 (WP_128150773.1, 2381 aa), EOV51_RS06455 (WP_128151058.1, 254 aa), EOV51_RS06460 (WP_128151060.1, 245 aa), EOV51_RS07645 (WP_128151505.1, 248 aa), EOV51_RS08995 (WP_128151991.1, 255 aa), EOV51_RS09000 (WP_128151993.1, 272 aa), EOV51_RS12735 (WP_128152911.1, 280 aa), EOV51_RS13365 (WP_128153033.1, 264 aa), EOV51_RS13545 (WP_128153354.1, 292 aa), EOV51_RS14310 (WP_128153206.1, 259 aa), EOV51_RS14315 (WP_128153207.1, 262 aa)
- FabA, 3-hydroxymyristoyl/3-hydroxydecanoyl-[acyl carrier protein] dehydratase (COG0764; EC 4.2.1.59): EOV51_RS00490 (WP_128153258.1, 129 aa), EOV51_RS10670 (WP_128152515.1, 464 aa)
- FabI, Enoyl-[acyl-carrier-protein] reductase (COG0623; EC 1.3.1.9): EOV51_RS02015 (WP_128149364.1, 269 aa)
- FabB, 3-oxoacyl-[acyl-carrier-protein] synthase (COG0304; EC 2.3.1.41): EOV51_RS00520 (WP_128148762.1, 352 aa), EOV51_RS00540 (WP_128148770.1, 402 aa), EOV51_RS00555 (WP_128148776.1, 377 aa), EOV51_RS00645 (WP_128148811.1, 405 aa), EOV51_RS05670 (WP_128150753.1, 416 aa)
- PaaJ, Acetyl-CoA acetyltransferase (COG0183; EC 2.3.1.9): EOV51_RS01895 (WP_128149315.1, 393 aa), EOV51_RS14265 (WP_128153197.1, 392 aa)
- FadB, 3-hydroxyacyl-CoA dehydrogenase (COG1250; EC 1.1.1.35): EOV51_RS09825 (WP_181951026.1, 296 aa), EOV51_RS14260 (WP_128153196.1, 801 aa)
- CaiD, Enoyl-CoA hydratase/carnithine racemase (COG1024; EC 4.2.1.17;EC 4.2.1.149): EOV51_RS09790 (WP_128152293.1, 256 aa), EOV51_RS14260 (WP_128153196.1, 801 aa)
- CaiA, Acyl-CoA dehydrogenase (COG1960; EC 1.3.99.-): EOV51_RS10365 (WP_128152457.1, 353 aa), EOV51_RS13590 (WP_128153356.1, 381 aa), EOV51_RS14270 (WP_128153198.1, 600 aa)
- AcpP, Acyl carrier protein (COG0236): EOV51_RS00545 (WP_128148772.1, 85 aa), EOV51_RS00620 (WP_128153259.1, 79 aa), EOV51_RS05560 (WP_128150713.1, 73 aa), EOV51_RS05665 (WP_055424989.1, 79 aa), EOV51_RS05710 (WP_128150769.1, 98 aa), EOV51_RS05720 (WP_128150773.1, 2381 aa), EOV51_RS10435 (WP_128152471.1, 197 aa)
Not found in this genome: AccC (COG0439)

Pathway or system: Fatty acids biosynthesis.
